A KEGG organism pathway
Organism: Selenomonas dianae (Prokaryotes > Bacteria > other Bacillota > Selenomonas)
The steps and any description are KEGG's general ones. This genome's genes are matched to them by orthology.

## Genes
- QU667_01705: MraY family glycosyltransferase [K02851; EC 2.7.8.33, 2.7.8.35]
- QU667_00825: MBOAT family O-acyltransferase [K19294]
- cysE (QU667_07315): serine O-acetyltransferase [K00640; EC 2.3.1.30]

This pathway is Exopolysaccharide biosynthesis - Selenomonas dianae.
KEGG pathway sdia00543
Class: Metabolism > Glycan biosynthesis and metabolism

Extracellular polysaccharides or exopolysaccharides (EPS) are diverse macromolecules synthesized by microorganisms and secreted into the surrounding environment. Major parts of biofilms for bacterial communities are formed by exopolysaccharides, such as colonic acid, alginate, Psl polysaccharide, poly-N-acetyl-glucosamine and vibrio polysaccharide. Other examples of EPSs include amylovoran and stewartan in plant-pathogenic bacteria, as well as industrially used xanthan.
